Hexose metabolism in Oceanites oceanicus

Class: Carbohydrate metabolism. Proteins placed by automatic annotation (unreviewed entries).

Member: aldose 1-epimerase (EC 5.1.3.3). Genes: Galm (OCEOCE_R11898, A0A7K8UR78)
  alpha-D-glucose = beta-D-glucose [RHEA:10264]
  alpha-D-galactose = beta-D-galactose [RHEA:28675]
Member: hexokinase (EC 2.7.1.1); glucokinase (EC 2.7.1.2). Genes: Hk1_0 (OCEOCE_R10815, A0A7K8UF93), Hk1_1 (OCEOCE_R10817, A0A7K8UGB5), Hk2 (OCEOCE_R09862, A0A7K8UIK3)
  D-glucose + ATP = D-glucose 6-phosphate + ADP + H(+) [RHEA:17825]
  a D-hexose + ATP = a D-hexose 6-phosphate + ADP + H(+) [RHEA:22740]
  D-fructose + ATP = D-fructose 6-phosphate + ADP + H(+) [RHEA:16125]
Member: hexokinase (EC 2.7.1.1); glucokinase (EC 2.7.1.2). Genes: Hk3 (OCEOCE_R06119, A0A7K8TZM5), Gck (OCEOCE_R14192, A0A7K8UMH1)
  D-glucose + ATP = D-glucose 6-phosphate + ADP + H(+) [RHEA:17825]
  a D-hexose + ATP = a D-hexose 6-phosphate + ADP + H(+) [RHEA:22740]
  D-fructose + ATP = D-fructose 6-phosphate + ADP + H(+) [RHEA:16125]
  D-mannose + ATP = D-mannose 6-phosphate + ADP + H(+) [RHEA:11028]
